Organism: Sorghum bicolor
Source: SorghumCyc 1.0.1 (computationally predicted pathway/genome database)

Steps:
1. L-glutamate + acetyl-CoA => N-acetyl-L-glutamate + coenzyme A (EC 2.3.1.1)
   enzyme: unnamed (annotated "ARGSYN-SHORT-PWY"), encoded by Sb02g037760.1 (SB02G037760.1), Sb01g031570.1 (SB01G031570.1)
2. N-acetyl-L-glutamate + ATP => N-acetylglutamyl-phosphate + ADP (EC 2.7.2.8)
   enzyme: acetylglutamate kinase, encoded by Sb02g037760.1 (SB02G037760.1), Sb01g031570.1 (SB01G031570.1)
   enzyme: unnamed (annotated "ARGSYN-SHORT-PWY"), encoded by Sb06g024550.1 (SB06G024550.1), Sb04g032930.1 (SB04G032930.1)
3. N-acetylglutamyl-phosphate + NADPH => N-acetyl-L-glutamate 5-semialdehyde + NADP+ + phosphate (EC 1.2.1.38)
   enzyme: unnamed (annotated "ARGSYN-SHORT-PWY"), encoded by Sb01g014570.1 (SB01G014570.1)
4. L-glutamate + N-acetyl-L-glutamate 5-semialdehyde => N-acetyl-L-ornithine + α-ketoglutarate (EC 2.6.1.11)
   enzyme: acetylornithine transaminase, encoded by Sb09g023310.1 (SB09G023310.1), Sb09g002480.1 (SB09G002480.1), Sb01g045680.1 (SB01G045680.1), Sb01g035960.1 (SB01G035960.1), Sb01g013600.1 (SB01G013600.1)
5. N-acetyl-L-ornithine + H2O => L-ornithine + acetate (EC 3.5.1.16)
   no enzyme is linked to this step in the database

Genes (10): Sb02g037760.1, Sb01g031570.1, Sb06g024550.1, Sb04g032930.1, Sb01g014570.1, Sb09g023310.1, Sb09g002480.1, Sb01g045680.1, Sb01g035960.1, Sb01g013600.1

Pathway name: ornithine biosynthesis

Identifier: GLUTORN-PWY
Pathway class: Individual Amino Acids Biosynthesis
Linked pathways: L-ornithine -> L-arginine biosynthesis I (via L-ornithine)
Expected taxonomic range: Archaea; Bacteria
